Atrazine degradation in Prosthecodimorpha hirschii

Class: Xenobiotic degradation. Proteins placed by automatic annotation (unreviewed entries).

Sub-pathway: biuret from cyanurate
Step 1 of 1: cyanuric acid amidohydrolase (EC 3.5.2.15). Genes: ABB55_01830 (A0A0N8GEC2)
  cyanurate + H2O = 1-carboxybiuret + H(+) [RHEA:70363]
